(R)-mevalonate degradation in Pollutimonas nitritireducens

Class: Metabolic intermediate metabolism. Proteins placed by automatic annotation (unreviewed entries).

Sub-pathway: (S)-3-hydroxy-3-methylglutaryl-CoA from (R)-mevalonate
Step 1 of 1: hydroxymethylglutaryl-CoA reductase (EC 1.1.1.88). Genes: CR155_17385 (A0A2N4UC27)
  (R)-mevalonate + 2 NAD(+) + CoA = (3S)-3-hydroxy-3-methylglutaryl-CoA + 2 NADH + 2 H(+) [RHEA:14833]
